Organism: Paenibacillus whitsoniae. Proteins placed by automatic annotation (unreviewed entries).

Sub-pathway: phenylpyruvate from prephenate
Step 1 of 1: prephenate dehydratase (EC 4.2.1.51). Genes: pheA (EJQ19_17615, A0A430JB18)
  prephenate + H(+) = 3-phenylpyruvate + CO2 + H2O [RHEA:21648]

Pathway: L-phenylalanine biosynthesis (amino-acid biosynthesis) in Paenibacillus whitsoniae.
